Vitamin B6 metabolism in unclassified Erysipelotrichaceae (metagenomic species pangenome msp_0949)
Subsystem of Gut microbiome atlas model msp_0949, a genome-scale metabolic model of unclassified Erysipelotrichaceae (metagenomic species pangenome msp_0949). It holds 5 reactions.
The model file names no subsystems; reactions are grouped by the subsystem or pathway that their identifiers have in BiGG, VMH, KEGG or MetaCyc, so a group may be only a fragment of its pathway.

1. ATP:pyridoxal 5'-phosphotransferase (rxn00124), EC 2.7.1.35
   ATP + Pyridoxal → ADP + Pyridoxal phosphate  (cytosol)

2. ATP:pyridoxal 5'-phosphotransferase (rxn01396), EC 2.7.1.35
   ATP + Pyridoxol → ADP + Pyridoxine phosphate  (cytosol)

3. ATP:pyridoxal 5'-phosphotransferase (rxn01807), EC 2.7.1.35
   ATP + PM → ADP + Pyridoxamine phosphate  (cytosol)

4. O-Phospho-4-hydroxy-L-threonine:2-oxoglutarate aminotransferase (rxn03445), EC 2.6.1.52
   2-Oxoglutarate + 4-(Phosphonooxy)-threonine ⇌ L-Glutamate + 2-Oxo-3-hydroxy-4-phosphobutanoate  (cytosol)

5. O-Phospho-4-hydroxy-L-threonine phospho-lyase (adding water) (rxn03446), EC 4.2.3.1
   H2O + 4-(Phosphonooxy)-threonine → Phosphate + H+ + 4-Hydroxy-L-threonine  (cytosol)